Lipoprotein biosynthesis (N-acyl transfer) in Neisseria zalophi

Class: Protein modification. Proteins placed by automatic annotation (unreviewed entries).

Member: apolipoprotein N-acyltransferase (EC 2.3.1.269). Genes: lnt (D0T92_10535, A0A5J6PW64)
  N-terminal S-1,2-diacyl-sn-glyceryl-L-cysteinyl-[lipoprotein] + a glycerophospholipid = N-acyl-S-1,2-diacyl-sn-glyceryl-L-cysteinyl-[lipoprotein] + a 2-acyl-sn-glycero-3-phospholipid + H(+) [RHEA:48228]
